Cell wall polysaccharide biosynthesis in Tsukamurella pulmonis

Class: Cell wall biogenesis. Proteins placed by automatic annotation (unreviewed entries).

Other members. Genes: SAMN04489765_0419 (A0A1H1AWK4)
